MapMan bin: Protein modification > phosphorylation > protein tyrosine phosphatase (PTP) superfamily > PTP phosphatase (SSU72)
Species: Chara braunii
Database: MapMan bin assignment (PLAZA 5.0)
Identifier: 18.4.24.3
Parent bin: Protein modification > phosphorylation > protein tyrosine phosphatase (PTP) superfamily

Genes assigned to this bin (1):
- CBR_g52356
